# Neil3
Organism: Rattus norvegicus (translated from human by orthology)
Evidence: text mining, prediction, high-throughput screens or automatic expansion of pathway diagrams; not curated as such by hand
Identifier: D3ZKJ8

Text-mined or predicted regulation:
1. E2f4 regulates transcription of Neil3 [HTRIdb, PAZAR, DoRothEA confidence D; PMID 17531812]
2. Runx1 regulates transcription of Neil3 [PAZAR, DoRothEA confidence D; PMID 20019798]
3. Transcription factors without a cited paper, each regulates transcription of Neil3: A0A8I5ZMQ8, Ets1, Hnf4a, Tfap2c [PAZAR, DoRothEA confidence D]